EMBL GEMs Moraxella atlantae NBRC 14588: Cysteine Metabolism
Organism: Moraxella atlantae NBRC 14588
11 reactions and 12 genes.
The model file names no subsystems; reactions are grouped by the subsystem or pathway that their identifiers have in BiGG, VMH, KEGG or MetaCyc, so a group may be only a fragment of its pathway.

reaction | equation | compartment | EC | gene rule | PMID
AMPTASECG: Alanyl aminopeptidase (cys-gly) | Cys-Gly + H2O -> L-Cysteine + Glycine | cytosol | 3.4.13.18 | WP_067055237.1 or WP_067055543.1 or WP_067056742.1 or WP_079351951.1 | -
CYSDSF: Cysteine desulfurase | L-Cysteine -> L-Alanine + Sulfur | cytosol | - | WP_067055543.1 | -
SADT2: Sulfate adenyltransferase | ATP + GTP + H2O + Sulfate -> Adenosine 5'-phosphosulfate + GDP + Phosphate + Diphosphate | cytosol | 2.7.7.4 | WP_067057544.1 | -
ADSK: Adenylyl-sulfate kinase | Adenosine 5'-phosphosulfate + ATP -> ADP + H+ + 3'-Phosphoadenylyl sulfate | cytosol | 2.7.1.25 | WP_079352135.1 | -
PAPSR: Phosphoadenylyl-sulfate reductase (thioredoxin) | 3'-Phosphoadenylyl sulfate + Reduced thioredoxin -> 2 H+ + Adenosine 3',5'-bisphosphate + Sulfite + Oxidized thioredoxin | cytosol | 1.8.4.8 | WP_067054707.1 or WP_067058146.1 or (WP_067054707.1 and WP_067058146.1) | -
BPNT: 3',5'-bisphosphate nucleotidase | H2O + Adenosine 3',5'-bisphosphate -> AMP + Phosphate | cytosol | 3.1.3.7 | - | -
PAPSR2: Phosphoadenylyl-sulfate reductase (glutaredoxin) | Glutaredoxin (reduced) + 3'-Phosphoadenylyl sulfate -> Glutaredoxin (oxidized) + 2 H+ + Adenosine 3',5'-bisphosphate + Sulfite | cytosol | 1.8.4.8 | WP_067054707.1 or WP_067055056.1 or (WP_067054707.1 and WP_067055056.1) | -
SERAT: Serine O-acetyltransferase | Acetyl-CoA + L-Serine <-> O-Acetyl-L-serine + CoA | cytosol | 2.3.1.30 | WP_079352165.1 | -
CYSS: Cysteine synthase | O-Acetyl-L-serine + Hydrogen sulfide -> Acetate + L-Cysteine + H+ | cytosol | 2.5.1.65 | WP_067054734.1 or WP_079352192.1 | -
SLCYSS: O-acetyl-L-serine sulfhydrylase | O-Acetyl-L-serine + Thiosulfate -> Acetate + S-Sulfo-L-cysteine | cytosol | 2.5.1.47 | WP_079352192.1 | -
SCYSSL: S-sulfo-L-cysteine sulfite lyase | 2 Reduced glutathione + S-Sulfo-L-cysteine -> L-Cysteine + Oxidized glutathione + H+ + Sulfite | cytosol | - | - | -